Vesicle trafficking > post-Golgi trafficking > vesicle tethering
Malus domestica, MapMan bin assignment (PLAZA 5.0)

Identifier: 22.3.4
Parent bin: Vesicle trafficking > post-Golgi trafficking
Child terms with annotated genes: Vesicle trafficking > post-Golgi trafficking > vesicle tethering > RAB-GTPase activities (72); Vesicle trafficking > post-Golgi trafficking > vesicle tethering > Golgin-mediated tethering (13); Vesicle trafficking > post-Golgi trafficking > vesicle tethering > RAB-GTPase activation (28); Vesicle trafficking > post-Golgi trafficking > vesicle tethering > RAB-GTPase guanyl-nucleotide exchange (2); Vesicle trafficking > post-Golgi trafficking > vesicle tethering > RAB-GTPase membrane association (34); Vesicle trafficking > post-Golgi trafficking > vesicle tethering > RAB5-RAB7-dependent pathway (20); Vesicle trafficking > post-Golgi trafficking > vesicle tethering > TRAPP-II complex-specific components (9); Vesicle trafficking > post-Golgi trafficking > vesicle tethering > TRAPP-III-complex-specific components (3); Vesicle trafficking > post-Golgi trafficking > vesicle tethering > GARP/EARP complexes (10); Vesicle trafficking > post-Golgi trafficking > vesicle tethering > HOPS/CORVET tethering complexes (15)

Vesicle trafficking > post-Golgi trafficking > vesicle tethering > RAB-GTPase activities (72):
MD11G1264700, MD03G1084700, MD15G1321700, MD06G1049500, MD17G1193300, MD01G1034200, MD05G1307500, MD10G1341700, MD00G1163000, MD01G1176600, MD17G1264100, MD03G1099100, MD11G1257800, MD12G1137800, MD10G1038200, MD01G1122700, MD05G1010800, MD01G1099300, MD15G1439000, MD12G1106600, MD04G1088900, MD07G1088300, MD07G1205800, MD10G1286600, MD10G1275700,
MD02G1048000, MD10G1335600, MD04G1050400, MD10G1077700, MD01G1141600, MD11G1257700, MD05G1067800, MD15G1439100, MD11G1113000, MD05G1363800, MD15G1318800, MD12G1062500, MD09G1020900, MD07G1247800, MD10G1009500, MD17G1021100, MD17G1194500, MD05G1163800, MD00G1156800, MD08G1244300, MD09G1212500, MD10G1237200, MD15G1323700, MD09G1196600, MD01G1030600,
MD03G1237100, MD04G1033200, MD07G1166100, MD14G1235500, MD09G1235000, MD00G1009500, MD00G1077000, MD04G1120500, MD14G1063200, MD07G1170500, MD01G1103700, MD07G1006300, MD05G1256700, MD05G1360000, MD05G1295600, MD02G1315800, MD01G1085800, MD01G1005500, MD02G1225400, MD07G1154900, MD06G1230900, MD08G1244400

Vesicle trafficking > post-Golgi trafficking > vesicle tethering > Golgin-mediated tethering (13):
- MD07G1130300
- MD15G1195100
- MD10G1081900
- MD15G1233300
- MD17G1190500
- MD02G1119300
- MD14G1235400
- MD09G1023300
- MD09G1208900
- MD17G1022800
- MD02G1064300
- MD06G1230800
- MD01G1072600

Vesicle trafficking > post-Golgi trafficking > vesicle tethering > RAB-GTPase activation (28):
- MD01G1114800
- MD01G1226100
- MD02G1027400
- MD02G1030800
- MD03G1209800
- MD03G1229700
- MD03G1243500
- MD04G1012300
- MD04G1046500
- MD04G1046900
- MD04G1112400
- MD05G1194200
- MD07G1182800
- MD07G1296600
- MD09G1080000
- MD09G1118900
- MD10G1180900
- MD11G1224500
- MD11G1250200
- MD11G1263600
- MD12G1129300
- MD13G1242400
- MD13G1283700
- MD14G1126300
- MD15G1168800
- MD16G1249600
- MD17G1070500
- MD17G1109700

Vesicle trafficking > post-Golgi trafficking > vesicle tethering > RAB-GTPase guanyl-nucleotide exchange (2):
- MD02G1226800
- MD07G1086800

Vesicle trafficking > post-Golgi trafficking > vesicle tethering > RAB-GTPase membrane association (34):
- MD12G1243000
- MD09G1102700
- MD01G1038700
- MD03G1231400
- MD04G1166500
- MD16G1207300
- MD11G1046400
- MD10G1191700
- MD15G1232400
- MD02G1076900
- MD15G1205600
- MD04G1225900
- MD02G1117700
- MD08G1200000
- MD06G1221400
- MD11G1202900
- MD03G1056700
- MD05G1024600
- MD06G1175000
- MD15G1387100
- MD12G1150900
- MD01G1159700
- MD04G1136600
- MD13G1205600
- MD17G1175300
- MD02G1000900
- MD08G1228100
- MD05G1204600
- MD17G1045700
- MD10G1065000
- MD15G1313100
- MD15G1141900
- MD17G1057100
- MD07G1228200

Vesicle trafficking > post-Golgi trafficking > vesicle tethering > RAB5-RAB7-dependent pathway (20):
- MD00G1104300
- MD01G1103700
- MD02G1048000
- MD03G1118200
- MD05G1001100
- MD05G1256700
- MD07G1170500
- MD08G1155500
- MD09G1212500
- MD10G1001000
- MD10G1237200
- MD11G1136600
- MD13G1018100
- MD13G1104300
- MD15G1126500
- MD15G1358700
- MD16G1016000
- MD16G1104400
- MD17G1194500
- MD17G1213900

Vesicle trafficking > post-Golgi trafficking > vesicle tethering > TRAPP-II complex-specific components (9):
- MD03G1222200
- MD05G1123300
- MD05G1316100
- MD10G1126300
- MD10G1296600
- MD11G1239600
- MD13G1079000
- MD15G1131100
- MD16G1078700

Vesicle trafficking > post-Golgi trafficking > vesicle tethering > TRAPP-III-complex-specific components (3):
- MD12G1041600
- MD14G1040700
- MD15G1228100

Vesicle trafficking > post-Golgi trafficking > vesicle tethering > GARP/EARP complexes (10):
MD03G1129700, MD03G1295300, MD04G1237800, MD08G1244900, MD09G1135000, MD11G1151500, MD11G1314200, MD12G1256000, MD15G1440000, MD17G1124000

Vesicle trafficking > post-Golgi trafficking > vesicle tethering > HOPS/CORVET tethering complexes (15):
MD09G1123500, MD10G1238900, MD17G1084700, MD17G1136200, MD05G1259300, MD07G1170300, MD02G1147600, MD02G1222100, MD11G1151700, MD03G1129800, MD01G1103400, MD15G1261900, MD14G1065300, MD07G1159400, MD17G1113900
